Organism: Psychrobacter fozii. Proteins placed by automatic annotation (unreviewed entries).

Sub-pathway: xanthine from guanine
Step 1 of 1: guanine deaminase (EC 3.5.4.3). Genes: DFP82_104106 (A0A2V4VVC5)
  guanine + H2O + H(+) = xanthine + NH4(+) [RHEA:14665]

Pathway: guanine degradation (purine metabolism) in Psychrobacter fozii.
